Chlorella Ohadii GEM (fayazsoleymani/c_ohadii_GEM): NAD de novo biosynthesis I (from aspartate)
Organism: Chlorella ohadii
4 reactions and 5 genes.

1. quinolinate phosphoribosyltransferase (decarboxylating);nicotinate-nucleotide pyrophosphorylase;quinolinate phosphoribosyl transferase (decarboxylating), EC 2.4.2.19
   5-phospho-alpha-D-ribose 1-diphosphate + quinolinate + 2 H+ → CO2 + beta-nicotinate D-ribonucleotide + diphosphate  (cytoplasm)
   Genes: KAI7843930.1

2. glutamine-dependent NAD(+) synthetase;NAD+ synthetase, glutamine dependent;NAD synthetase (glutamine dependent);glutamine-dependent NAD synthase, EC 6.3.5.1
   nicotinate adenine dinucleotide + H2O + ATP + L-glutamine → AMP + NAD+ + diphosphate + H+ + L-glutamate  (cytoplasm)
   Genes: KAI7835944.1

3. nicotinamide mononucleotide adenylyltransferase;nicotinate mononucleotide adenylyltransferase;nicotinate nucleotide adenylyltransferase;nicotinate-mononucleotide adenylyltransferase, EC 2.7.7.18
   ATP + H+ + beta-nicotinate D-ribonucleotide → diphosphate + nicotinate adenine dinucleotide  (mitochondrion)
   Genes: KAI7842113.1 or KAI7842112.1

4. quinolinate synthase, EC 2.5.1.72
   glycerone phosphate + 2-iminosuccinate → phosphate + 2 H2O + quinolinate  (chloroplast)
   Genes: KAI7845878.1